L-lysine degradation via saccharopine pathway in Aegithalos caudatus

Class: Amino-acid degradation. Proteins placed by automatic annotation (unreviewed entries).

Sub-pathway: glutaryl-CoA from L-lysine
Step 1 of 6: saccharopine dehydrogenase (NAD(+), L-glutamate-forming) (EC 1.5.1.9); saccharopine dehydrogenase (NADP(+), L-lysine-forming) (EC 1.5.1.8). Genes: Aass (AEGCAU_R10866, A0A850YNJ4)
  L-saccharopine + NAD(+) + H2O = (S)-2-amino-6-oxohexanoate + L-glutamate + NADH + H(+) [RHEA:24520]
  L-saccharopine + NADP(+) + H2O = L-lysine + 2-oxoglutarate + NADPH + H(+) [RHEA:19373]

Not placed at a step:
Other members. Genes: Dlst (AEGCAU_R12021, A0A850XYI6)
